L-serine biosynthesis in Acetivibrio thermocellus ATCC 27405

Class: Amino-acid biosynthesis. Proteins placed by automatic annotation (unreviewed entries).

Sub-pathway: L-serine from 3-phospho-D-glycerate
Step 1 of 3: phosphoglycerate dehydrogenase (EC 1.1.1.95); 2-oxoglutarate reductase (EC 1.1.1.399). Genes: Cthe_3035 (A3DJV2)
  (2R)-3-phosphoglycerate + NAD(+) = 3-phosphooxypyruvate + NADH + H(+) [RHEA:12641]
  (R)-2-hydroxyglutarate + NAD(+) = 2-oxoglutarate + NADH + H(+) [RHEA:49612]
Step 2 of 3: phosphoserine transaminase (EC 2.6.1.52). Genes: Cthe_0295 (A3DC54)
  O-phospho-L-serine + 2-oxoglutarate = 3-phosphooxypyruvate + L-glutamate [RHEA:14329]
